Tetracycline biosynthesis in Peterkaempfera bronchialis
Subsystem of 2126346.6 (emmamglass/ProbioticsAndWomensHealth), a genome-scale metabolic model of Peterkaempfera bronchialis. It holds 3 reactions and 4 genes.
The model file names no subsystems; reactions are grouped by the subsystem or pathway that their identifiers have in BiGG, VMH, KEGG or MetaCyc, so a group may be only a fragment of its pathway.
The model names genes by KEGG entries, such as stri:C7M71_024630. These are probably homologs, not this organism's own genes.

1. 4-Keto-Anhydrotetracycline:Fadh2 Oxidoreductase (7-Halogenating), EC 1.14.14.-
   2 4-Dedimethylamine-4-oxo-anhydro-7-Cl-tetracycline + 2 H2O <=> 2 4-Dedimethylamino-4-oxo-anhydrotetracycline + H2O2 + 2 Cl-  (cytosol)
   Genes: stri:C7M71_024630

2. S-adenosyl-L-methionine:pretetramid C-methyltransferase, EC 2.1.1.-, 2.1.1.M31
   1,3,10,11,12-pentahydroxytetracene-2-carboxamide + S-Adenosyl-L-methionine => 6-Methylpretetramide + S-Adenosyl-homocysteine + H+  (cytosol)
   Genes: stri:C7M71_028875

3. 6-methylpretetramide,NADPH:oxygen oxidoreductase (4-hydroxylating), EC 1.14.-.-, 1.14.13.232
   NADPH + O2 + H+ + 6-Methylpretetramide => 4-Hydroxy-6-methylpretetramide + H2O + NADP  (cytosol)
   Genes: sfa:Sfla_5329 or spav:Spa2297_32735